Hydrolases: acting on ester bonds (EC 3.1) in the metabolic network rhea_LACLA of Lactococcus lactis subsp. lactis (strain IL1403) (Streptococcus lactis)

- histidinol-phosphatase: L-histidinol + phosphate <=> L-histidinol phosphate + H2O [generic compartment 1]. Genes: L37351. EC 3.1.3.15
- D-aminoacyl-tRNA deacylase: a tRNA + a D-alpha-amino acid <=> a D-aminoacyl-tRNA + H2O [generic compartment 1]. Genes: L110564. EC 3.1.1.96
- D-aminoacyl-tRNA deacylase: glycyl-tRNA(Ala) + H2O <=> tRNA(Ala) + glycine [generic compartment 1]. Genes: L110564. EC 3.1.1.96
- peptidyl-tRNA hydrolase: a tRNA + an N-acyl-L-amino acid <=> an N-acyl-L-alpha-aminoacyl-tRNA + H2O [generic compartment 1]. Genes: L0365. EC 3.1.1.29
- phosphoserine phosphatase: O-phospho-D-serine + H2O <=> D-serine + phosphate [generic compartment 1]. Genes: L0085. EC 3.1.3.3
- fructose-bisphosphatase: beta-D-fructose 6-phosphate + phosphate <=> beta-D-fructose 1,6-bisphosphate + H2O [generic compartment 1]. Genes: L54021. EC 3.1.3.11
- phosphoserine phosphatase: O-phospho-L-serine + H2O <=> L-serine + phosphate [generic compartment 1]. Genes: L0085. EC 3.1.3.3
